Abacavir transmembrane transport

Organism: Caenorhabditis elegans
Source: Reactome R-CEL-2161517; GO: purine-containing compound transmembrane transport (GO:0072530)

Inferred computationally, by protein orthology, from the curated human pathway; names of forms and residue numbers follow that pathway's proteins.

References, PMID: 20103563, 17437964, 17709369

Parent pathway: Abacavir ADME

Steps:

Step 1. abacavir [extracellular] => abacavir [cytosol]
Inputs: abacavir [extracellular region]
Outputs: abacavir [cytosol]
Enzyme or catalyst: OCT1,2,3 [plasma membrane], transmembrane transporter activity
Where:
  abacavir = abacavir [Guide to Pharmacology:11152]
  OCT1,2,3 = any of Homologues of SLC22A1, Homologues of SLC22A2, Homologues of SLC22A3
  Homologues of SLC22A1 = any of A0A0K3AWD3(1-554), A0A238UKL7(1-554), str-176(1-554), SLC22A1 (F17C11.12), SLC22A1 (C06H5.6), oat-1, SLC22A1 (K11D9.3), SLC22A1 (F45E10.2), SLC22A1 (Y57G11C.23), SLC22A1 (F23F12.3/F23F12.1), SLC22A1 (F32H5.4), SLC22A1 (ZK892.3), SLC22A1 (B0252.3), SLC22A1 (C44C10.3), SLC22A1 (C46C2.2), suex-2, pes-23(1-554), SLC22A1 (T22F7.1), oct-2, SLC22A1 (F23F12.13), SLC22A1 (B0361.11), SLC22A1 (Y66D12A.13), SLC22A1 homologue Q9BKR9, oct-1, SLC22A1 (T12B3.2), SLC22A1 (Y51A2D.18)
  Homologues of SLC22A2 = any of A0A0K3AWD3(1-555), A0A238UKL7(1-555), str-176(1-555), SLC22A2 (F17C11.12), SLC22A2 (C06H5.6), oat-1, SLC22A2 (K11D9.3), SLC22A2 (F45E10.2), SLC22A2 (Y57G11C.23), SLC22A2 (F23F12.3/F23F12.1), SLC22A2 (F32H5.4), SLC22A2 (ZK892.3), SLC22A2 (B0252.3), SLC22A2 (C44C10.3), SLC22A2 (C46C2.2), suex-2, pes-23(1-555), SLC22A2 (T22F7.1), oct-2, SLC22A2 (F23F12.13), SLC22A2 (B0361.11), SLC22A2 (Y66D12A.13), SLC22A2 homologue Q9BKR9, oct-1, SLC22A2 (T12B3.2), SLC22A2 (Y51A2D.18)
  Homologues of SLC22A3 = any of A0A0K3AWD3(1-556), A0A238UKL7(1-556), str-176(1-556), SLC22A3 (F17C11.12), SLC22A3 (C06H5.6), oat-1, SLC22A3 (K11D9.3), SLC22A3 (F45E10.2), SLC22A3 (Y57G11C.23), SLC22A3 (F23F12.3/F23F12.1), SLC22A3 (F32H5.4), SLC22A3 (ZK892.3), SLC22A3 (B0252.3), SLC22A3 (C44C10.3), SLC22A3 (C46C2.2), suex-2, pes-23(1-556), SLC22A3 (T22F7.1), oct-2, SLC22A3 (F23F12.13), SLC22A3 (B0361.11), SLC22A3 (Y66D12A.13), SLC22A3 homologue Q9BKR9, oct-1, SLC22A3 (T12B3.2), SLC22A3 (Y51A2D.18)
References, PMID: 19141712, 20103563
Leads on, in another pathway, to: Oxidation of abacavir to abacavir 5'-carboxylate (in Abacavir metabolism)

Members (26): A0A0K3AWD3, A0A238UKL7, B0252.3, B0361.11, C06H5.6, C44C10.3, C46C2.2, F17C11.12, F23F12.13, F23F12.3/F23F12.1, F32H5.4, F45E10.2, K11D9.3, Q9BKR9, T12B3.2, T22F7.1, Y51A2D.18, Y57G11C.23, Y66D12A.13, ZK892.3, oat-1, oct-1, oct-2, pes-23, str-176, suex-2